A KEGG organism pathway
Organism: Flavobacterium sediminis (Prokaryotes > Bacteria > Bacteroidota > Flavobacterium)
The steps and any description are KEGG's general ones. This genome's genes are matched to them by orthology.
Only part of this genome's gene assignments is listed here.

## Reaction sequence 1 (genes listed for only part of it)
1. Geranylgeranyl diphosphate => Prephytoene diphosphate. 2 Geranylgeranyl diphosphate <=> Diphosphate + Prephytoene diphosphate (R02065, EC 2.5.1.32). Catalysed by 15-cis-phytoene synthase: DI487_03400.
2. Prephytoene diphosphate => 15-cis-Phytoene. Prephytoene diphosphate <=> Diphosphate + 15-cis-Phytoene (R04218, EC 2.5.1.32). Catalysed by 15-cis-phytoene synthase: DI487_03400.
3. 15-cis-Phytoene => 15,9'-dicis-Phytofluene. Reaction R09653.
4. 15,9'-dicis-Phytofluene => 9,15,9'-tricis-zeta-Carotene. Reaction R09654.
5. 9,15,9'-tricis-zeta-Carotene => 9,9'-dicis-zeta-Carotene. Reaction R09655.
6. 9,9'-dicis-zeta-Carotene => 7,9,9'-tricis-Neurosporene. Reaction R09656.
7. 7,9,9'-tricis-Neurosporene => 7,9,7',9'-tetracis-Lycopene. Reaction R09658.
8. 7,9,7',9'-tetracis-Lycopene => Lycopene. Reaction R07512.
9. From the product of step 2: 15-cis-Phytoene => all-trans-Phytofluene. 15-cis-Phytoene + Acceptor <=> all-trans-Phytofluene + Reduced acceptor (R09692, EC 1.3.99.28, 1.3.99.29, 1.3.99.31). Catalysed by phytoene desaturase: DI487_03405.
10. all-trans-Phytofluene => all-trans-zeta-Carotene. all-trans-Phytofluene + Acceptor <=> all-trans-zeta-Carotene + Reduced acceptor (R04787, EC 1.3.99.28, 1.3.99.29, 1.3.99.31). Catalysed by phytoene desaturase: DI487_03405.
11. all-trans-zeta-Carotene => all-trans-Neurosporene. all-trans-zeta-Carotene + Reduced acceptor + Oxygen <=> all-trans-Neurosporene + 2 H2O + Acceptor (R04798, EC 1.3.99.26, 1.3.99.28, 1.3.99.31). Catalysed by phytoene desaturase: DI487_03405.
12. all-trans-Neurosporene => Lycopene. all-trans-Neurosporene + Reduced acceptor + Oxygen <=> Lycopene + Acceptor + 2 H2O (R04800, EC 1.3.99.26, 1.3.99.31). Catalysed by phytoene desaturase: DI487_03405.

## Reaction sequence 2 (genes listed for only part of it)
1. Lycopene => gamma-Carotene. Reaction R05341.
2. gamma-Carotene => beta-Carotene. Reaction R03824.
3. beta-Carotene => beta-Cryptoxanthin. beta-Carotene + 2 Reduced ferredoxin + H+ + Oxygen <=> beta-Cryptoxanthin + 2 Oxidized ferredoxin + H2O (R07558, EC 1.14.15.24). Catalysed by beta-carotene 3-hydroxylase: DI487_03395.
4. beta-Cryptoxanthin => Zeaxanthin. beta-Cryptoxanthin + 2 Reduced ferredoxin + H+ + Oxygen <=> Zeaxanthin + 2 Oxidized ferredoxin + H2O (R07559, EC 1.14.15.24). Catalysed by beta-carotene 3-hydroxylase: DI487_03395.

## Further reactions
* alpha-Carotene => Zeinoxanthin. alpha-Carotene + 2 Reduced ferredoxin + H+ + Oxygen <=> Zeinoxanthin + 2 Oxidized ferredoxin + H2O (R07530, EC 1.14.15.24). Catalysed by beta-carotene 3-hydroxylase: DI487_03395.
* Canthaxanthin => Phoenicoxanthin. Canthaxanthin + 2 Reduced ferredoxin + H+ + Oxygen <=> Phoenicoxanthin + 2 Oxidized ferredoxin + H2O (R07568, EC 1.14.15.24). Catalysed by beta-carotene 3-hydroxylase: DI487_03395.
* Phoenicoxanthin => Astaxanthin. Phoenicoxanthin + 2 Reduced ferredoxin + H+ + Oxygen <=> Astaxanthin + 2 Oxidized ferredoxin + H2O (R07572, EC 1.14.15.24). Catalysed by beta-carotene 3-hydroxylase: DI487_03395.
* Prephytoene diphosphate => 15-cis-Phytoene. Prephytoene diphosphate <=> all-trans-Phytoene + Diphosphate (R07270, EC 2.5.1.32). Catalysed by 15-cis-phytoene synthase: DI487_03400.
* alpha-Cryptoxanthin => Lutein. alpha-Cryptoxanthin + 2 Reduced ferredoxin + H+ + Oxygen <=> Lutein + 2 Oxidized ferredoxin + H2O (R07851, EC 1.14.15.24). Catalysed by beta-carotene 3-hydroxylase: DI487_03395.
* Echinenone => 3'-Hydroxyechinenone. Echinenone + 2 Reduced ferredoxin + H+ + Oxygen <=> 3'-Hydroxyechinenone + 2 Oxidized ferredoxin + H2O (R07561, EC 1.14.15.24). Catalysed by beta-carotene 3-hydroxylase: DI487_03395.
* 3'-Hydroxyechinenone => Adonixanthin. 3'-Hydroxyechinenone + 2 Reduced ferredoxin + H+ + Oxygen <=> Adonixanthin + 2 Oxidized ferredoxin + H2O (R07569, EC 1.14.15.24). Catalysed by beta-carotene 3-hydroxylase: DI487_03395.
* Echinenone => 3-Hydroxyechinenone. Echinenone + 2 Reduced ferredoxin + H+ + Oxygen <=> 3-Hydroxyechinenone + 2 Oxidized ferredoxin + H2O (R07562, EC 1.14.15.24). Catalysed by beta-carotene 3-hydroxylase: DI487_03395.
* 3-Hydroxyechinenone => Adonixanthin. 3-Hydroxyechinenone + 2 Reduced ferredoxin + H+ + Oxygen <=> Adonixanthin + 2 Oxidized ferredoxin + H2O (R07570, EC 1.14.15.24). Catalysed by beta-carotene 3-hydroxylase: DI487_03395.

This pathway is Carotenoid biosynthesis - Flavobacterium sediminis.
KEGG pathway fse00906
Class: Metabolism > Metabolism of terpenoids and polyketides

## Modules complete in this genome
* Lycopene biosynthesis, geranylgeranyl-PP => lycopene (M00097)
